# Styrene degradation - Sphingomonas changnyeongensis
KEGG pathway schy00643
Organism: Sphingomonas changnyeongensis (Prokaryotes > Bacteria > Alphaproteobacteria > Sphingomonas)
Genes are placed on KEGG's reference pathway by orthology. The organism may not use every step.
Class: Metabolism > Xenobiotics biodegradation and metabolism

## Reactions
Homogentisate => 4-Maleylacetoacetate. Homogentisate + Oxygen <=> 4-Maleylacetoacetate (R02519, EC 1.13.11.5). Catalysed by homogentisate 1,2-dioxygenase: GVO57_02245.
4-Maleylacetoacetate <=> 4-Fumarylacetoacetate (R03181, EC 5.2.1.2). Catalysed by maleylacetoacetate isomerase: maiA (GVO57_01845).
4-Fumarylacetoacetate => Fumarate + Acetoacetate. Acetoacetate + Fumarate <=> 4-Fumarylacetoacetate + H2O (R01364, EC 3.7.1.2). Catalysed by fumarylacetoacetate (FAA) hydrolase: GVO57_02250.
Acrylamide => Acrylic acid. Acrylic acid + Ammonia <=> Acrylamide + H2O (R05551, EC 3.5.1.4). Catalysed by amidase: GVO57_09765.
2-Phenylacetamide => Phenylacetic acid. 2-Phenylacetamide + H2O <=> Phenylacetic acid + Ammonia (R02540, EC 3.5.1.4). Catalysed by amidase: GVO57_09765.
